XMP biosynthesis via de novo pathway in Mesorhizobium muleiense

Class: Purine metabolism. Proteins placed by automatic annotation (unreviewed entries).

Sub-pathway: XMP from IMP
Step 1 of 1: IMP dehydrogenase (EC 1.1.1.205). Genes: guaB (SAMN05428953_102659, A0A1G8MSR1)
  IMP + NAD(+) + H2O = XMP + NADH + H(+) [RHEA:11708]
